# Protein biosynthesis > ribosome biogenesis > large ribosomal subunit (LSU) > LSU processome > pre-60S ribosomal subunit nuclear assembly > regulatory GTPase (NUG2)

Organism: Carpinus fangiana
Source: MapMan bin assignment (PLAZA 5.0)

Genes assigned to this bin (2):
- Cfa020553
- Cfa026970

Identifier: 17.1.2.2.1.15
Parent bin: Protein biosynthesis > ribosome biogenesis > large ribosomal subunit (LSU) > LSU processome > pre-60S ribosomal subunit nuclear assembly
